# Aldosterone-regulated sodium reabsorption - Macaca fascicularis (crab-eating macaque)
KEGG pathway mcf04960
Organism: Macaca fascicularis (crab-eating macaque) (Eukaryotes > Animals > Mammals > Primates)
Genes are placed on KEGG's reference pathway by orthology. The organism may not use every step.
Class: Organismal Systems > Excretory system

Sodium transport across the tight epithelia of Na+ reabsorbing tissues such as the distal part of the kidney nephron and colon is the major factor determining total-body Na+ levels, and thus, long-term blood pressure. Aldosterone plays a major role in sodium and potassium metabolism by binding to epithelial mineralocorticoid receptors (MR) in the renal collecting duct cells localized in the distal nephron, promoting sodium resorption and potassium excretion. Aldosterone enters a target cell and binds MR, which translocates into the nucleus and regulates gene transcription. Activation of MR leads to increased expression of Sgk-1, which phosphorylates Nedd4-2, an ubiquitin-ligase which targets ENAC to proteosomal degradation. Phosphorylated Nedd4-2 dissociates from ENAC, increasing its apical membrane abundance. Activation of MR also leads to increased expression of Na+/K+-ATPase, thus causing a net increase in sodium uptake from the renal filtrate. The specificity of MR for aldosterone is provided by 11beta-HSD2 by the rapid conversion of cortisol to cortisone in renal cortical collecting duct cells. Recently, besides genomic effects mediated by activated MR, rapid aldosterone actions that are independent of translation and transcription have been documented.

Interactions and regulation (reference wiring, genes placed by orthology):
* Key: -> activation, -| inhibition, => induced expression, =| repressed expression, --- binding, -+- dissociation, ..> indirect effect, -/- lost interaction, ... state change.
* Cortisol -> NR3C2
* NR3C2 => SCNN1A/SCNN1B/SCNN1G; SGK1; KRAS; FXYD4; ATP1A3 group (ATP1A3, ATP1A1, ATP1A4, ATP1A2, ATP1B3, ATP1B1, ATP1B4, ATP1B2, FXYD2)
* SGK1 -> KCNJ1
* SGK1 -| NEDD4L (phosphorylation)
* NEDD4L ubiquitinates SCNN1A/SCNN1B/SCNN1G
* KRAS -> PIK3R1 group (PIK3R1, PIK3R2, PIK3R3, PIK3CA, PIK3CB, PIK3CD) (indirect effect)
* PIK3R1 group -> Phosphatidylinositol-3,4,5-trisphosphate
* Phosphatidylinositol-3,4,5-trisphosphate -> PDPK1
* PDPK1 -> SGK1 (phosphorylation)
* Aldosterone -> NR3C2
* SFN --- NEDD4L
* INS -> INSR
* INSR -> IRS1
* IRS1 -> PIK3R1 group
* IGF1 -> INSR

Genes:
* HSD11B2 (102115494): corticosteroid 11-beta-dehydrogenase isozyme 2 [K00071; EC 1.1.1.-]
* PIK3CA (102122725): phosphatidylinositol 4,5-bisphosphate 3-kinase catalytic subunit alpha isoform isoform X1 [K00922; EC 2.7.1.153]
* PIK3CB (102142026): phosphatidylinositol 4,5-bisphosphate 3-kinase catalytic subunit beta isoform [K00922; EC 2.7.1.153]
* PIK3CD (102143464): phosphatidylinositol 4,5-bisphosphate 3-kinase catalytic subunit delta isoform isoform X1 [K00922; EC 2.7.1.153]
* FXYD2 (102123177): sodium/potassium-transporting ATPase subunit gamma isoform X2 [K01538]
* ATP1A3 (102122869): sodium/potassium-transporting ATPase subunit alpha-3 isoform X3 [K01539; EC 7.2.2.13]
* ATP1A1 (102124503): sodium/potassium-transporting ATPase subunit alpha-1 isoform X1 [K01539; EC 7.2.2.13]
* ATP1A4 (102144576): sodium/potassium-transporting ATPase subunit alpha-4 [K01539; EC 7.2.2.13]
* ATP1A2 (102145563): sodium/potassium-transporting ATPase subunit alpha-2 [K01539; EC 7.2.2.13]
* ATP1B3 (101865296): sodium/potassium-transporting ATPase subunit beta-3 isoform X2 [K01540]
* ATP1B1 (101866484): sodium/potassium-transporting ATPase subunit beta-1 [K01540]
* ATP1B4 (102119097): protein ATP1B4 isoform X1 [K01540]
* ATP1B2 (102135605): sodium/potassium-transporting ATPase subunit beta-2 isoform X2 [K01540]
* PIK3R1 (101866246): phosphatidylinositol 3-kinase regulatory subunit alpha isoform X2 [K02649]
* PIK3R2 (102124804): phosphatidylinositol 3-kinase regulatory subunit beta [K02649]
* PIK3R3 (102137291): phosphatidylinositol 3-kinase regulatory subunit gamma isoform X1 [K02649]
* PRKCA (102135875): protein kinase C alpha type isoform X2 [K02677; EC 2.7.11.13]
* MAPK3 (102116996): mitogen-activated protein kinase 3 isoform X1 [K04371; EC 2.7.11.24]
* MAPK1 (102145011): mitogen-activated protein kinase 1 [K04371; EC 2.7.11.24]
* INS (102133184): insulin [K04526]
* INSR (102139081): insulin receptor isoform X1 [K04527; EC 2.7.10.1]
* SCNN1A (102137075): amiloride-sensitive sodium channel subunit alpha isoform X2 [K04824]
* SCNN1B (102144896): amiloride-sensitive sodium channel subunit beta isoform X2 [K04825]
* SCNN1G (102144269): amiloride-sensitive sodium channel subunit gamma [K04827]
* KCNJ1 (101865189): potassium inwardly-rectifying channel subfamily J member 1 [K04995]
* IGF1 (102128018): insulin-like growth factor 1 isoform X3 [K05459]
* PDPK1 (101866379): 3-phosphoinositide-dependent protein kinase 1 isoform X1 [K06276; EC 2.7.11.1]
* SFN (102133867): 14-3-3 protein sigma [K06644]
* KRAS (102131483): GTPase KRas isoform X1 [K07827]
* NR3C2 (102118229): mineralocorticoid receptor isoform X2 [K08555]
* SGK1 (101866184): serine/threonine-protein kinase Sgk1 isoform X1 [K13302; EC 2.7.11.1]
* NEDD4L (101867463): E3 ubiquitin-protein ligase NEDD4-like isoform X23 [K13305; EC 2.3.2.26]
* NHERF2 (102138852): sodium/hydrogen exchange regulatory cofactor NHE-RF2 [K13358]
* FXYD4 (102138697): FXYD domain containing ion transport regulator 4 [K13359]
* IRS1 (102117978): insulin receptor substrate 1 [K16172]
* PRKCB (102116992): protein kinase C beta type isoform X1 [K19662; EC 2.7.11.13]
* PRKCG (101865773): protein kinase C gamma type [K19663; EC 2.7.11.13]
